Organism: Zostera marina
Source: MapMan bin assignment (PLAZA 5.0)

Genes assigned to this bin (1):
- Zosma03g21060

MapMan bin: Photosynthesis > photophosphorylation > photosystem II > assembly > assembly factor (HCF136)
Identifier: 1.1.1.3.5
Parent bin: Photosynthesis > photophosphorylation > photosystem II > assembly
